Pathway: Cornified envelope formation - Lentilactobacillus laojiaonis
KEGG pathway llao04382
Organism: Lentilactobacillus laojiaonis (Prokaryotes > Bacteria > Bacilli > Lentilactobacillus)
Derived from the reference map by orthology, which does not show that the pathway is active here.
Only part of this genome's gene assignments is listed here.
Class: Organismal Systems > Development and regeneration

## Genes
LHL71_00130: C1 family peptidase [K01372; EC 3.4.22.40]
LHL71_04860: C1 family peptidase [K01372; EC 3.4.22.40]
